Protoporphyrin-IX biosynthesis in Flavisolibacter tropicus

Class: Porphyrin-containing compound metabolism. Proteins placed by automatic annotation (unreviewed entries).

Sub-pathway: 5-aminolevulinate from L-glutamyl-tRNA(Glu)
Step 1 of 2: glutamyl-tRNA reductase (EC 1.2.1.70). Genes: hemA (SY85_12070, A0A172TVM4)
  (S)-4-amino-5-oxopentanoate + tRNA(Glu) + NADP(+) = L-glutamyl-tRNA(Glu) + NADPH + H(+) [RHEA:12344]
Step 2 of 2: glutamate-1-semialdehyde 2,1-aminomutase (EC 5.4.3.8). Genes: hemL (SY85_12110, A0A172TVM3)
  (S)-4-amino-5-oxopentanoate = 5-aminolevulinate [RHEA:14265]

Sub-pathway: coproporphyrinogen-III from 5-aminolevulinate
Step 1 of 4: porphobilinogen synthase (EC 4.2.1.24). Genes: SY85_12100 (A0A172TWF9)
  2 5-aminolevulinate = porphobilinogen + 2 H2O + H(+) [RHEA:24064]
Step 4 of 4: uroporphyrinogen decarboxylase (EC 4.1.1.37). Genes: hemE (SY85_12085, A0A172TVV6)
  uroporphyrinogen III + 4 H(+) = coproporphyrinogen III + 4 CO2 [RHEA:19865]

Sub-pathway: protoporphyrinogen-IX from coproporphyrinogen-III (AdoMet route)
Step 1 of 1: coproporphyrinogen dehydrogenase (EC 1.3.98.3). Genes: SY85_03485 (A0A172TRT6)
  coproporphyrinogen III + 2 S-adenosyl-L-methionine = protoporphyrinogen IX + 2 5'-deoxyadenosine + 2 L-methionine + 2 CO2 [RHEA:15425]

Sub-pathway: protoporphyrin-IX from protoporphyrinogen-IX
Step 1 of 1. Genes: SY85_12055 (A0A172TVW7)
  protoporphyrinogen IX + 3 A = protoporphyrin IX + 3 AH2 [RHEA:62000]
